Organism: Homo sapiens
Modification: phosphorylation
Evidence: text mining, prediction, high-throughput screens or automatic expansion of pathway diagrams; not curated as such by hand; the effect may be indirect

Proteins and sites reported downstream:
1. EZR: Tyr354 [REACH, Sparser; PMID 23338238, 24043890, 25746045]

Upstream protein: CD81
Protein name: CD81 antigen